A KEGG organism pathway
Organism: Sulfurospirillum halorespirans (Prokaryotes > Bacteria > Campylobacterota > Sulfurospirillum)
Projected from a reference pathway through KEGG orthologs, so not all of it need apply to this organism.

Reaction sequence 1:
1) Chorismate => 3-[(1-Carboxyvinyl)oxy]benzoate. Chorismate <=> 3-[(1-Carboxyvinyl)oxy]benzoate + H2O (R10666, EC 4.2.1.151). Catalysed by chorismate dehydratase: SHALO_2892.
2) 3-[(1-Carboxyvinyl)oxy]benzoate => 6-Amino-6-deoxyfutalosine. S-Adenosyl-L-methionine + 3-[(1-Carboxyvinyl)oxy]benzoate + H2O <=> 6-Amino-6-deoxyfutalosine + L-Methionine + HCO3- (R10667, EC 2.5.1.120). Catalysed by aminodeoxyfutalosine synthase: SHALO_2108.
3) 6-Amino-6-deoxyfutalosine => Dehypoxanthine futalosine. 6-Amino-6-deoxyfutalosine + H2O <=> Dehypoxanthine futalosine + Adenine (R10668, EC 3.2.2.30). Catalysed by adenosylhomocysteine/aminodeoxyfutalosine nucleosidase: SHALO_0693.
4) Dehypoxanthine futalosine => Cyclic dehypoxanthine futalosine. Dehypoxanthine futalosine + S-Adenosyl-L-methionine <=> Cyclic dehypoxanthine futalosine + 5'-Deoxyadenosine + L-Methionine (R08588, EC 1.21.98.1). Catalysed by cyclic dehypoxanthinyl futalosine synthase: SHALO_1108.
5) Cyclic dehypoxanthine futalosine => 1,4-Dihydroxy-6-naphthoate. Cyclic dehypoxanthine futalosine <=> 1,4-Dihydroxy-6-naphthoate + Glycerone (R08589, EC 4.1.99.29). Catalysed by 5,8-dihydroxy-2-naphthoate synthase: SHALO_2936.

Further reactions:
* 4-Hydroxybenzoate + all-trans-Polyprenyl diphosphate => 4-Hydroxy-3-polyprenylbenzoate. all-trans-Polyprenyl diphosphate + 4-Hydroxybenzoate <=> 4-Hydroxy-3-polyprenylbenzoate + Diphosphate (R05000, EC 2.5.1.39). Catalysed by 4-hydroxybenzoate polyprenyltransferase: SHALO_0199.
* 2-Methoxy-6-all-trans-polyprenyl-1,4-benzoquinol => 5-Methoxy-2-methyl-3-(all-trans-polyprenyl)benzene-1,4-diol. S-Adenosyl-L-methionine + 2-Methoxy-6-all-trans-polyprenyl-1,4-benzoquinol <=> S-Adenosyl-L-homocysteine + 5-Methoxy-2-methyl-3-(all-trans-polyprenyl)benzene-1,4-diol (R09737, EC 2.1.1.201). Catalysed by demethylmenaquinone methyltransferase / 2-methoxy-6-polyprenyl-1,4-benzoquinol methylase: SHALO_0322.
* Demethylmenaquinol => Menaquinol. Demethylmenaquinol + S-Adenosyl-L-methionine <=> Menaquinol + S-Adenosyl-L-homocysteine (R09736, EC 2.1.1.163). Catalysed by demethylmenaquinone methyltransferase / 2-methoxy-6-polyprenyl-1,4-benzoquinol methylase: SHALO_0322.
* 4-Hydroxy-3-polyprenylbenzoate => 2-Polyprenylphenol. 2-Polyprenylphenol + CO2 <=> 4-Hydroxy-3-polyprenylbenzoate (R04985, EC 4.1.1.98). Catalysed by 4-hydroxy-3-polyprenylbenzoate decarboxylase: SHALO_1675; flavin prenyltransferase: SHALO_1618.
* 6-Amino-6-deoxyfutalosine => Futalosine. 6-Amino-6-deoxyfutalosine + H2O <=> Futalosine + Ammonia (R10695, EC 3.5.4.40). Catalysed by aminodeoxyfutalosine deaminase: SHALO_0374.
* Phylloquinone => Phylloquinol. Phylloquinone + NADH + H+ <=> Phylloquinol + NAD+ (R03816, EC 1.6.5.2). Catalysed by NAD(P)H dehydrogenase (quinone): SHALO_0995.
* Menaquinone => Menaquinol. Menaquinone + H+ + NADH <=> Menaquinol + NAD+ (R02964, EC 1.6.5.2). Catalysed by NAD(P)H dehydrogenase (quinone): SHALO_0995.
* 2-Polyprenyl-6-methoxy-1,4-benzoquinone + S-Adenosyl-L-methionine <=> 2-Polyprenyl-3-methyl-6-methoxy-1,4-benzoquinone + S-Adenosyl-L-homocysteine (R08774). Catalysed by demethylmenaquinone methyltransferase / 2-methoxy-6-polyprenyl-1,4-benzoquinol methylase: SHALO_0322.

The pathway described above: Ubiquinone and other terpenoid-quinone biosynthesis - Sulfurospirillum halorespirans
KEGG pathway shal00130
Class: Metabolism > Metabolism of cofactors and vitamins

Ubiquinone (UQ), also called coenzyme Q, and plastoquinone (PQ) are electron carriers in oxidative phosphorylation and photosynthesis, respectively. The quinoid nucleus of ubiquinone is derived from the shikimate pathway; 4-hydroxybenzoate is directly formed from chorismate in bacteria, while it can be formed from either chorismate or tyrosine in yeast. The following biosynthesis of terpenoid moiety involves reactions of prenylation, decarboxylation, and three hydroxylations alternating with three methylations. The order of these reactions are somewhat different between bacteria and yeast. Phylloquinone (vitamin K1), menaquinone (vitamin K2), and tocopherol (vitamin E) are fat-soluble vitamins. Phylloquinone is a compound present in all photosynthetic plants serving as a cofactor for photosystem I-mediated electron transport. Menaquinone is an obligatory component of the electron-transfer pathway in bacteria.

Modules complete in this genome:
* Menaquinone biosynthesis, modified futalosine pathway (M00931)
